Glutathione metabolism - Shewanella avicenniae
KEGG pathway savi00480
Organism: Shewanella avicenniae (Prokaryotes > Bacteria > other Gammaproteobacteria > Shewanella)
Projected from a reference pathway through KEGG orthologs, so not all of it need apply to this organism.
Only part of this genome's gene assignments is listed here.
Class: Metabolism > Metabolism of other amino acids

## Glutathione biosynthesis, glutamate => glutathione (module M00118, complete in this genome)
1) L-Glutamate => gamma-L-Glutamyl-L-cysteine. ATP + L-Glutamate + L-Cysteine <=> ADP + Orthophosphate + gamma-L-Glutamyl-L-cysteine (R00894, EC 6.3.2.2). Catalysed by glutamate---cysteine ligase: JYB87_06010.
2) gamma-L-Glutamyl-L-cysteine => Glutathione. ATP + gamma-L-Glutamyl-L-cysteine + Glycine <=> ADP + Orthophosphate + Glutathione (R00497, EC 6.3.2.3). Catalysed by glutathione synthase: gshB (JYB87_15450).

## Further reactions
NADPH + Glutathione disulfide => NADP+ + Glutathione. 2 Glutathione + NADP+ <=> Glutathione disulfide + NADPH + H+ (R00115, EC 1.8.1.7). Catalysed by glutathione reductase (NADPH): gorA (JYB87_18105).
Glutathione => Cys-Gly + L-Glutamate. Glutathione + H2O <=> Cys-Gly + L-Glutamate (R00494, EC 3.4.19.13). Catalysed by gamma-glutamyltranspeptidase / glutathione hydrolase: ggt (JYB87_03140), ggt (JYB87_14280).
Cys-Gly => Glycine + L-Cysteine. Cys-Gly + H2O <=> L-Cysteine + Glycine (R00899, EC 3.4.11.1, 3.4.11.2, 3.4.11.23). Catalysed by leucyl aminopeptidase: pepA (JYB87_04900); aminopeptidase N: pepN (JYB87_10235), pepN (JYB87_15240); PepB aminopeptidase: pepB (JYB87_15295).
Glutathione + L-Amino acid => (5-L-Glutamyl)-L-amino acid + Cys-Gly. Glutathione + L-Amino acid <=> Cys-Gly + (5-L-Glutamyl)-L-amino acid (R01262, EC 2.3.2.2). Catalysed by gamma-glutamyltranspeptidase / glutathione hydrolase: ggt.
Spermidine + Glutathione => Glutathionylspermidine. ATP + Glutathione + Spermidine <=> ADP + Orthophosphate + Glutathionylspermidine (R01917, EC 6.3.1.8). Catalysed by glutathionylspermidine amidase/synthetase: gss (JYB87_06100).
Glutathionylspermidine => Spermidine + Glutathione. Glutathionylspermidine + H2O <=> Glutathione + Spermidine (R01918, EC 3.5.1.78). Catalysed by glutathionylspermidine amidase/synthetase: gss.
R-S-Glutathione => R-S-Cysteinylglycine + L-Glutamate. R-S-Glutathione + H2O <=> R-S-Cysteinylglycine + L-Glutamate (R03916, EC 2.3.2.2). Catalysed by gamma-glutamyltranspeptidase / glutathione hydrolase: ggt.
R-S-Cysteinylglycine => S-Substituted L-cysteine + Glycine. R-S-Cysteinylglycine + H2O <=> S-Substituted L-cysteine + Glycine (R04951, EC 3.4.11.1, 3.4.11.2, 3.4.11.23). Catalysed by leucyl aminopeptidase: pepA; aminopeptidase N: pepN; PepB aminopeptidase: pepB.
NADP+ => NADPH. Isocitrate + NADP+ <=> 2-Oxoglutarate + CO2 + NADPH + H+ (R00267, EC 1.1.1.42). Catalysed by isocitrate dehydrogenase: JYB87_10415.
NADP+ => NADPH. 6-Phospho-D-gluconate + NADP+ <=> D-Ribulose 5-phosphate + CO2 + NADPH + H+ (R01528, EC 1.1.1.44). Catalysed by 6-phosphogluconate dehydrogenase: gndA (JYB87_13525).
NADP+ => NADPH. beta-D-Glucose 6-phosphate + NADP+ <=> D-Glucono-1,5-lactone 6-phosphate + NADPH + H+ (R02736, EC 1.1.1.363, 1.1.1.49). Catalysed by glucose-6-phosphate 1-dehydrogenase: zwf (JYB87_08095).
Putrescine => Spermidine. S-Adenosylmethioninamine + Putrescine <=> 5'-Methylthioadenosine + Spermidine (R01920, EC 2.5.1.16). Catalysed by spermidine synthase: speE (JYB87_09780), JYB87_14815.
Cadaverine => Aminopropylcadaverine. S-Adenosylmethioninamine + Cadaverine <=> 5'-Methylthioadenosine + Aminopropylcadaverine (R08359, EC 2.5.1.16). Catalysed by spermidine synthase: speE, JYB87_14815.

## Modules complete in this genome
Glutathione biosynthesis, glutamate => glutathione (M00118)
